One subsystem of Gut microbiome atlas model msp_0672, a genome-scale metabolic model of unclassified Opitutae (metagenomic species pangenome msp_0672): 16 reactions.
The model file names no subsystems; reactions are grouped by the subsystem or pathway that their identifiers have in BiGG, VMH, KEGG or MetaCyc, so a group may be only a fragment of its pathway.

reaction | equation | compartment | EC | gene rule | PMID
Acetate:CoA ligase (AMP-forming) | ATP + CoA + Acetate + H+ → PPi + AMP + Acetyl-CoA | cytosol | 6.2.1.1 | - | -
GTP:oxaloacetate carboxy-lyase (transphosphorylating) | Oxaloacetate + GTP + H+ → CO2 + GDP + Phosphoenolpyruvate | cytosol | 4.1.1.32 | - | -
ATP:pyruvate O2-phosphotransferase | ADP + Phosphoenolpyruvate → ATP + Pyruvate | cytosol | 2.7.1.40 | - | -
pyruvate:thiamin diphosphate acetaldehydetransferase | Pyruvate + TPP + H+ → CO2 + 2-Hydroxyethyl-ThPP | cytosol | 1.2.4.1, 2.2.1.6, 4.1.1.1 | - | -
pyruvate:ferredoxin 2-oxidoreductase (CoA-acetylating) | CoA + Pyruvate + 2 Oxidizedferredoxin → CO2 + Acetyl-CoA + 2 H+ + 2 Reducedferredoxin | cytosol | 1.2.7.1 | - | -
2-Phospho-D-glycerate hydro-lyase | 2-Phospho-D-glycerate ⇌ H2O + Phosphoenolpyruvate | cytosol | 4.2.1.11 | - | -
ITP:oxaloacetate carboxy-lyase (transphosphorylating) | Oxaloacetate + H+ + ITP → CO2 + Phosphoenolpyruvate + IDP | cytosol | 4.1.1.32 | - | -
Ethanol:NAD+ oxidoreductase | NAD + Ethanol ⇌ NADH + H+ + Acetaldehyde | cytosol | 1.1.1.1, 1.1.1.71 | - | -
alpha-D-Glucose 1-phosphate 1,6-phosphomutase | Glucose-1-phosphate ⇌ D-glucose-6-phosphate | cytosol | 5.4.2.2, 5.4.2.5 | - | -
alpha-D-Glucose 6-phosphate ketol-isomerase | D-glucose-6-phosphate ⇌ beta-D-Glucose 6-phosphate | cytosol | 5.1.3.15, 5.3.1.9 | - | -
beta-D-Glucose 6-phosphate ketol-isomerase | beta-D-Glucose 6-phosphate ⇌ D-fructose-6-phosphate | cytosol | 5.3.1.9 | - | -
D-Glyceraldehyde-3-phosphate:NAD+ oxidoreductase(phosphorylating) | NAD + Phosphate + Glyceraldehyde3-phosphate ⇌ NADH + 1,3-Bisphospho-D-glycerate | cytosol | 1.2.1.12, 1.2.1.13, 1.2.1.59 | - | -
ATP:3-phospho-D-glycerate 1-phosphotransferase | ADP + 1,3-Bisphospho-D-glycerate → ATP + H+ + 3-Phosphoglycerate | cytosol | 2.7.2.3 | - | -
2-Phospho-D-glycerate 2,3-phosphomutase | 2-Phospho-D-glycerate ⇌ 3-Phosphoglycerate | cytosol | 5.4.2.1, 5.4.2.4 | - | -
alpha-D-Glucose 1-epimerase | D-Glucose ⇌ beta-D-Glucose | cytosol | 5.1.3.3 | - | -
ATP:D-glucose 6-phosphotransferase | ATP + beta-D-Glucose → ADP + beta-D-Glucose 6-phosphate | cytosol | 2.7.1.1, 2.7.1.2 | - | -

Subsystem: Glycolysis / Gluconeogenesis